Siroheme biosynthesis in Streptomyces aidingensis

Class: Porphyrin-containing compound metabolism. Proteins placed by automatic annotation (unreviewed entries).

Sub-pathway: sirohydrochlorin from precorrin-2
Step 1 of 1: precorrin-2 dehydrogenase (EC 1.3.1.76). Genes: SAMN05421773_11441 (A0A1I1RV80)
  precorrin-2 + NAD(+) = sirohydrochlorin + NADH + 2 H(+) [RHEA:15613]
